D-alanine biosynthesis in Mycobacteroides chelonae

Class: Amino-acid biosynthesis. Proteins placed by automatic annotation (unreviewed entries).

Sub-pathway: D-alanine from L-alanine
Step 1 of 1: alanine racemase (EC 5.1.1.1). Genes: BKG84_17320 (A0A1S1M9E3)
  L-alanine = D-alanine [RHEA:20249]
